L-isoleucine biosynthesis in Vallitalea pronyensis

Class: Amino-acid biosynthesis. Proteins placed by automatic annotation (unreviewed entries).

Sub-pathway: 2-oxobutanoate from L-threonine
Step 1 of 1: threonine ammonia-lyase (EC 4.3.1.19). Genes: HZI73_25415 (A0A8J8MPW2)
  L-threonine = 2-oxobutanoate + NH4(+) [RHEA:22108]

Sub-pathway: 2-oxobutanoate from pyruvate
Step 1 of 3: (R)-citramalate synthase (EC 2.3.3.21). Genes: HZI73_17405 (A0A8J8MM06)
  pyruvate + acetyl-CoA + H2O = (3R)-citramalate + CoA + H(+) [RHEA:19045]

Sub-pathway: L-isoleucine from 2-oxobutanoate
Step 1 of 4: acetolactate synthase (EC 2.2.1.6). Genes: ilvB (HZI73_17380, A0A8J8MLY7), ilvN (HZI73_17415, A0A8J8MMH1), ilvB (HZI73_18505, A0A8J8SHS1)
  2 pyruvate + H(+) = (2S)-2-acetolactate + CO2 [RHEA:25249]
Step 2 of 4: ketol-acid reductoisomerase (NADP(+)) (EC 1.1.1.86); ketol-acid reductoisomerase [NAD(P)(+)] (EC 1.1.1.383). Genes: ilvC (HZI73_17410, A0A8J8MM68)
  (2R)-2,3-dihydroxy-3-methylbutanoate + NADP(+) = (2S)-2-acetolactate + NADPH + H(+) [RHEA:22068]
  (2R,3R)-2,3-dihydroxy-3-methylpentanoate + NADP(+) = (S)-2-ethyl-2-hydroxy-3-oxobutanoate + NADPH + H(+) [RHEA:13493]
Step 3 of 4: dihydroxy-acid dehydratase (EC 4.2.1.9). Genes: ilvD (HZI73_17385, A0A8J8MLB0)
  (2R,3R)-2,3-dihydroxy-3-methylpentanoate = (S)-3-methyl-2-oxopentanoate + H2O [RHEA:27694]
  (2R)-2,3-dihydroxy-3-methylbutanoate = 3-methyl-2-oxobutanoate + H2O [RHEA:24809]
Step 4 of 4: branched-chain-amino-acid transaminase (EC 2.6.1.42). Genes: HZI73_20605 (A0A8J8SIK8)
  L-leucine + 2-oxoglutarate = 4-methyl-2-oxopentanoate + L-glutamate [RHEA:18321]
  L-isoleucine + 2-oxoglutarate = (S)-3-methyl-2-oxopentanoate + L-glutamate [RHEA:24801]
  L-valine + 2-oxoglutarate = 3-methyl-2-oxobutanoate + L-glutamate [RHEA:24813]
